EMBL GEMs Oceanospirillum beijerinckii DSM 7166: Glycine, serine, alanine, and threonine metabolism
Organism: Oceanospirillum beijerinckii DSM 7166
4 reactions and 3 genes.
The model file names no subsystems; reactions are grouped by the subsystem or pathway that their identifiers have in BiGG, VMH, KEGG or MetaCyc, so a group may be only a fragment of its pathway.

reaction | equation | compartment | EC | gene rule | PMID
Glycine C acetyltransferase  irreversible | L-2-Amino-3-oxobutanoate + CoA => Acetyl-CoA + Glycine | cytosol | 2.3.1.37 | WP_028302362.1 | -
HSDx | L-Homoserine + NAD+ <=> L-Aspartate 4-semialdehyde + H+ + NADH | cytosol | 1.1.1.3 | WP_028299420.1 | -
L-allo-Threonine Aldolase | L-Allo-threonine => Acetaldehyde + Glycine | cytosol | 4.1.2.5 | WP_028301302.1 | -
Threonine aldolase | L-Threonine => Acetaldehyde + Glycine | cytosol | 4.1.2.5 | WP_028301302.1 | -

Genes: WP_028302362.1, WP_028299420.1, WP_028301302.1